KBase model GCF_000020785.1: Inositol phosphate metabolism
Organism: Hydrogenobaculum sp. Y04AAS1
3 reactions and 2 genes.
The model file names no subsystems; reactions are grouped by the subsystem or pathway that their identifiers have in BiGG, VMH, KEGG or MetaCyc, so a group may be only a fragment of its pathway.

1. 1D-myo-Inositol 1-phosphate phosphohydrolase (rxn00881_c0), EC 3.1.3.25
   H2O + Inositol 1-phosphate → Phosphate + L-Inositol  (cytosol)
   Genes: HY04AAS1_RS05240

2. myo-Inositol-1-phosphate synthase (rxn00609_c0)
   Inositol 1-phosphate ⇌ D-glucose-6-phosphate  (cytosol)
   Genes: HY04AAS1_RS03380

3. 1D-myo-Inositol 4-phosphate phosphohydrolase (rxn00882_c0), EC 3.1.3.25
   H2O + Inositol 4-phosphate → Phosphate + L-Inositol  (cytosol)
   Genes: HY04AAS1_RS05240